Predicted complex HROB-MARS2-SSC4D
Organism: Homo sapiens
Complex Portal accession: CPX-15096

Components:
HROB (Homologous recombination OB-fold protein, UniProt Q8N3J3)
SSC4D (Scavenger receptor cysteine-rich domain-containing group B protein, UniProt Q8WTU2)
MARS2 (Methionine--tRNA ligase, mitochondrial, UniProt Q96GW9)

hu.MAP: huMAP3_15076.1
Evidence: machine learning method evidence used in automatic assertion (ECO:0008004)